A KEGG organism pathway
Organism: Cloacibacillus porcorum (Prokaryotes > Bacteria > Synergistota > Cloacibacillus)
Genes are placed on KEGG's reference pathway by orthology. The organism may not use every step.

Interactions and regulation (reference wiring, genes placed by orthology):
  Key: -> activation, -| inhibition, => induced expression, =| repressed expression, --- binding, -+- dissociation, ..> indirect effect, -/- lost interaction, ... state change.
  BED41_00270 [acrA] group (BED41_00270 [acrA], BED41_01095 [acrA], BED41_08305 [acrA], BED41_13550 [acrA]) --- BED41_01090 [acrB]/BED41_08300 [acrB]/BED41_13540 [acrB]
  the complex of BED41_00270 [acrA] group + BED41_01090 [acrB]/BED41_08300 [acrB]/BED41_13540 [acrB] --- BED41_02780 [tolC]/BED41_11005 [tolC]/BED41_13545 [tolC]
  BED41_08235 [lpxA] -> KDO2-lipid A

Genes:
  BED41_13805: UDP-4-amino-4-deoxy-L-arabinose-oxoglutarate aminotransferase [K10012; EC 2.4.2.53]
  BED41_13820: polysaccharide deacetylase [K13014; EC 3.5.1.-]
  BED41_02685: hypothetical protein [K01448; EC 3.5.1.28]
  BED41_10380: hypothetical protein [K01448; EC 3.5.1.28]
  BED41_11110: protease [K04771; EC 3.4.21.107]
  BED41_00270: efflux transporter periplasmic adaptor subunit [K03585]
  BED41_01095: efflux transporter periplasmic adaptor subunit [K03585]
  BED41_08305: hypothetical protein [K03585]
  BED41_13550: hypothetical protein [K03585]
  BED41_01090: RND transporter [K18138]
  BED41_08300: RND transporter [K18138]
  BED41_13540: acriflavin resistance protein [K18138]
  BED41_02780: hypothetical protein [K12340]
  BED41_11005: hypothetical protein [K12340]
  BED41_13545: hypothetical protein [K12340]
  BED41_08235: acyl-[acyl-carrier-protein]--UDP-N-acetylglucosamine O-acyltransferase [K00677; EC 2.3.1.129]
  BED41_08170: hypothetical protein [K14205; EC 2.3.2.3]

Name of this pathway: Cationic antimicrobial peptide (CAMP) resistance - Cloacibacillus porcorum
KEGG pathway cpor01503
Class: Human Diseases > Drug resistance: antimicrobial
